A KEGG organism pathway
Organism: Ruminococcus gauvreauii (Prokaryotes > Bacteria > Clostridia > Ruminococcus)
Genes are placed on KEGG's reference pathway by orthology. The organism may not use every step.

Reactions:
- L-Selenocystathionine => Selenohomocysteine. L-Selenocystathionine + H2O <=> Selenohomocysteine + Ammonia + Pyruvate (R04941, EC 4.4.1.13). Catalysed by cysteine-S-conjugate beta-lyase: NQ502_17540.
- Selenohomocysteine => L-Selenomethionine. Selenohomocysteine + 5-Methyltetrahydropteroyltri-L-glutamate <=> L-Selenomethionine + Tetrahydropteroyltri-L-glutamate (R09365, EC 2.1.1.13). Catalysed by 5-methyltetrahydrofolate--homocysteine methyltransferase: NQ502_03960, NQ502_14455.
- L-Selenomethionine => Selenomethionyl-tRNA(Met). ATP + L-Selenomethionine + tRNA(Met) <=> AMP + Diphosphate + Selenomethionyl-tRNA(Met) (R04773, EC 6.1.1.10). Catalysed by methionyl-tRNA synthetase: metG (NQ502_09485).
- Selenite => Hydrogen selenide. Hydrogen selenide + 3 NADP+ + 3 H2O <=> Selenite + 3 NADPH + 5 H+ (R03596, EC 1.8.1.9). Catalysed by thioredoxin reductase (NADPH): trxB (NQ502_11260).
- Methylselenic acid => Methaneselenol. 2 NADPH + 2 H+ + Methylselenic acid <=> 2 NADP+ + 2 H2O + Methaneselenol (R09372, EC 1.8.1.9). Catalysed by thioredoxin reductase (NADPH): trxB.

This pathway is Selenocompound metabolism - Ruminococcus gauvreauii.
KEGG pathway rgv00450
Class: Metabolism > Metabolism of other amino acids
